AGORA2 Ruminococcus bromii ERR1022486: Lysine metabolism
Organism: Ruminococcus bromii ERR1022486
7 reactions and 4 genes.

- LL-2,6-Diaminoheptanedioate + 2-Oxoglutarate ⇌ L-glutamate + H2O + H+ + 2,3,4,5-Tetrahydrodipicolinate in the cytosol. L,L-diaminopimelate aminotransferase (EC 2.6.1.83), encoded by ERR1022486.contigs.RAST.CDS.565. MetaNetX MNXR33992.
- H2O + H+ + 2,3,4,5-Tetrahydrodipicolinate → L-2-Amino-6-oxopimelate in the cytosol. 2,3,4,5-Tetrahydrodipicolinate conversion to L-2-Amino-6-oxopimelate (spontaneous), no gene assigned.
- L-2-Amino-6-oxopimelate → H2O + H+ + 2,3,4,5-Tetrahydrodipicolinate in the cytosol. L-2-Amino-6-oxopimelate conversion to 2,3,4,5-Tetrahydrodipicolinate (spontaneous), no gene assigned. MetaNetX MNXR15641.
- meso-2,6-Diaminoheptanedioate + H+ → CO2 + L-lysine in the cytosol. diaminopimelate decarboxylase (EC 4.1.1.20), encoded by ERR1022486.contigs.RAST.CDS.2173 or ERR1022486.contigs.RAST.CDS.1435. MetaNetX MNXR1430.
- H+ + L-lysine → 1,5-Diaminopentane + CO2 in the cytosol. lysine decarboxylase (EC 4.1.1.18), encoded by ERR1022486.contigs.RAST.CDS.2153. MetaNetX MNXR3346.
- L-Aspartate 4-semialdehyde + Pyruvate → 2,3-Dihydrodipicolinate + 2 H2O + H+ in the cytosol. dihydrodipicolinate synthase (EC 4.3.3.7), no gene assigned. MetaNetX MNXR1557.
- 2,3-Dihydrodipicolinate + H+ + NADPH → NADP+ + 2,3,4,5-Tetrahydrodipicolinate in the cytosol. dihydrodipicolinate reductase (NADPH) (EC 1.3.1.26), no gene assigned. MetaNetX MNXR1556.

Genes: ERR1022486.contigs.RAST.CDS.565, ERR1022486.contigs.RAST.CDS.2173, ERR1022486.contigs.RAST.CDS.1435, ERR1022486.contigs.RAST.CDS.2153